Glycine, serine and threonine metabolism - Burkholderia dolosa
KEGG pathway bdl00260
Organism: Burkholderia dolosa (Prokaryotes > Bacteria > Betaproteobacteria > Burkholderia)
The steps and any description are KEGG's general ones. This genome's genes are matched to them by orthology.
Class: Metabolism > Amino acid metabolism

[Betaine degradation, bacteria, betaine => pyruvate (module M00975, complete in this genome)]
(1) Betaine => N,N-Dimethylglycine. Betaine + NADH + H+ + Oxygen <=> N,N-Dimethylglycine + NAD+ + Formaldehyde + H2O (R13016, EC 1.14.13.251). Catalysed by glycine betaine monooxygenase A: AK34_3475; glycine betaine monooxygenase B: AK34_3476.
(2) N,N-Dimethylglycine => Sarcosine. N,N-Dimethylglycine + 2 Oxidized ferredoxin + H2O <=> Sarcosine + Formaldehyde + 2 Reduced ferredoxin + 2 H+ (R13028, EC 1.5.7.3). Catalysed by N,N-dimethylglycine/sarcosine dehydrogenase: AK34_3471; N,N-dimethylglycine/sarcosine dehydrogenase ferredoxin subunit: AK34_3472; N,N-dimethylglycine/sarcosine catabolism electron transfer flavoprotein subunit alpha: AK34_3473; N,N-dimethylglycine/sarcosine catabolism electron transfer flavoprotein subunit beta: AK34_3474.
(3) Sarcosine => Glycine. Sarcosine + H2O + Oxygen <=> Glycine + Formaldehyde + Hydrogen peroxide (R00610, EC 1.5.3.1). Catalysed by sarcosine oxidase, subunit alpha: AK34_3429; sarcosine oxidase, subunit beta: AK34_3427; sarcosine oxidase, subunit delta: soxD (AK34_3428); sarcosine oxidase, subunit gamma: AK34_3430. Alternatively: Sarcosine + Tetrahydrofolate + Oxygen <=> Glycine + 5,10-Methylenetetrahydrofolate + Hydrogen peroxide (R12967, EC 1.5.3.24). Catalysed by sarcosine oxidase, subunit alpha: AK34_3429; sarcosine oxidase, subunit beta: AK34_3427; sarcosine oxidase, subunit delta: soxD; sarcosine oxidase, subunit gamma: AK34_3430. Alternatively: Sarcosine + 2 Oxidized ferredoxin + H2O <=> Glycine + Formaldehyde + 2 Reduced ferredoxin + 2 H+ (R13029, EC 1.5.7.3). Catalysed by N,N-dimethylglycine/sarcosine dehydrogenase: AK34_3471; N,N-dimethylglycine/sarcosine dehydrogenase ferredoxin subunit: AK34_3472; N,N-dimethylglycine/sarcosine catabolism electron transfer flavoprotein subunit alpha: AK34_3473; N,N-dimethylglycine/sarcosine catabolism electron transfer flavoprotein subunit beta: AK34_3474.
(4) Glycine <=> L-Serine. 5,10-Methylenetetrahydrofolate + Glycine + H2O <=> Tetrahydrofolate + L-Serine (R00945, EC 2.1.2.1). Catalysed by glycine hydroxymethyltransferase: AK34_2370, glyA2 (AK34_3468).
(5) L-Serine => Pyruvate. L-Serine <=> Pyruvate + Ammonia (R00220, EC 4.3.1.17, 4.3.1.19). Catalysed by L-serine dehydratase: AK34_2944, AK34_3426; threonine dehydratase: psdht (AK34_1175), ilvA (AK34_353), eutB (AK34_5358).

[Threonine biosynthesis, aspartate => homoserine => threonine (module M00018, complete in this genome)]
(1) L-Aspartate => 4-Phospho-L-aspartate. ATP + L-Aspartate <=> ADP + 4-Phospho-L-aspartate (R00480, EC 2.7.2.4). Catalysed by aspartate kinase: AK34_1030.
(2) 4-Phospho-L-aspartate => L-Aspartate 4-semialdehyde. L-Aspartate 4-semialdehyde + Orthophosphate + NADP+ <=> 4-Phospho-L-aspartate + NADPH + H+ (R02291, EC 1.2.1.11). Catalysed by aspartate-semialdehyde dehydrogenase: asd (AK34_4474).
(3) L-Aspartate 4-semialdehyde <=> L-Homoserine. L-Homoserine + NAD+ <=> L-Aspartate 4-semialdehyde + NADH + H+ (R01773, EC 1.1.1.3). Catalysed by homoserine dehydrogenase: AK34_1270. Alternatively: L-Homoserine + NADP+ <=> L-Aspartate 4-semialdehyde + NADPH + H+ (R01775, EC 1.1.1.3). Catalysed by homoserine dehydrogenase: AK34_1270.
(4) L-Homoserine => O-Phospho-L-homoserine. ATP + L-Homoserine <=> ADP + O-Phospho-L-homoserine (R01771, EC 2.7.1.39). Catalysed by homoserine kinase type II: thrB (AK34_4552).
(5) O-Phospho-L-homoserine => L-Threonine. O-Phospho-L-homoserine + H2O <=> L-Threonine + Orthophosphate (R01466, EC 4.2.3.1). Catalysed by threonine synthase: thrC (AK34_1271).

[Ectoine degradation, ectoine => aspartate (module M00919, complete in this genome)]
(1) Ectoine => N(alpha)-Acetyl-L-2,4-diaminobutyrate. Ectoine + H2O <=> N(alpha)-Acetyl-L-2,4-diaminobutyrate (R09800, EC 3.5.4.44). Catalysed by ectoine hydrolase: eutD (AK34_5360).
(2) N(alpha)-Acetyl-L-2,4-diaminobutyrate => L-2,4-Diaminobutanoate. N(alpha)-Acetyl-L-2,4-diaminobutyrate + H2O <=> L-2,4-Diaminobutanoate + Acetate (R09801, EC 3.5.1.125). Catalysed by N2-acetyl-L-2,4-diaminobutanoate deacetylase: eutE (AK34_5361).
(3) L-2,4-Diaminobutanoate => L-Aspartate 4-semialdehyde. L-Glutamate + L-Aspartate 4-semialdehyde <=> 2-Oxoglutarate + L-2,4-Diaminobutanoate (R06977, EC 2.6.1.76). Catalysed by L-2,4-diaminobutyrate transaminase: AK34_5364.
(4) L-Aspartate 4-semialdehyde => L-Aspartate. L-Aspartate 4-semialdehyde + NAD+ + H2O <=> L-Aspartate + NADH + H+ (R09805, EC 1.2.1.-). Catalysed by aspartate-semialdehyde dehydrogenase: AK34_5363.

[Serine biosynthesis, glycerate-3P => serine (module M00020, complete in this genome)]
(1) 3-Phospho-D-glycerate <=> 3-Phosphonooxypyruvate. 3-Phospho-D-glycerate + NAD+ <=> 3-Phosphonooxypyruvate + NADH + H+ (R01513, EC 1.1.1.95). Catalysed by D-3-phosphoglycerate dehydrogenase / 2-oxoglutarate reductase: AK34_3115.
(2) 3-Phosphonooxypyruvate <=> O-Phospho-L-serine. O-Phospho-L-serine + 2-Oxoglutarate <=> 3-Phosphonooxypyruvate + L-Glutamate (R04173, EC 2.6.1.52). Catalysed by phosphoserine aminotransferase: serC (AK34_2133).
(3) O-Phospho-L-serine => L-Serine. O-Phospho-L-serine + H2O <=> L-Serine + Orthophosphate (R00582, EC 3.1.3.3). Catalysed by phosphoserine phosphatase: serB (AK34_1343).

[Betaine biosynthesis, choline => betaine (module M00555, complete in this genome)]
(1) Choline => Betaine aldehyde. Choline + Acceptor <=> Betaine aldehyde + Reduced acceptor (R01025, EC 1.1.99.1). Catalysed by choline dehydrogenase: betA (AK34_3456).
(2) Betaine aldehyde => Betaine. Betaine aldehyde + NAD+ + H2O <=> Betaine + NADH + 2 H+ (R02565, EC 1.2.1.8). Catalysed by betaine-aldehyde dehydrogenase: betB (AK34_3457), AK34_4907. Alternatively: Betaine aldehyde + NADP+ + H2O <=> Betaine + NADPH + 2 H+ (R02566, EC 1.2.1.8). Catalysed by betaine-aldehyde dehydrogenase: betB, AK34_4907.

[Glycine cleavage system (module M00621, complete in this genome)]
(1) Glycine + Lipoylprotein <=> [Protein]-S8-aminomethyldihydrolipoyllysine + CO2 (R03425, EC 1.4.4.2). Catalysed by glycine cleavage system P protein (glycine dehydrogenase): gcvP (AK34_2942).
(2) [Protein]-S8-aminomethyldihydrolipoyllysine + Tetrahydrofolate <=> Dihydrolipoylprotein + 5,10-Methylenetetrahydrofolate + Ammonia (R04125, EC 2.1.2.10). Catalysed by glycine cleavage system T protein (aminomethyltransferase): gcvT (AK34_2940).
(3) Dihydrolipoylprotein => Lipoylprotein. Dihydrolipoylprotein + NAD+ <=> Lipoylprotein + NADH + H+ (R03815, EC 1.8.1.4). Catalysed by dihydrolipoyl dehydrogenase: lpdA (AK34_1660), lpdA (AK34_972).
(4) From the substrate of step 2: Glycine + Tetrahydrofolate => Ammonia + 5,10-Methylenetetrahydrofolate. Glycine + Tetrahydrofolate + NAD+ <=> 5,10-Methylenetetrahydrofolate + Ammonia + CO2 + NADH + H+ (R01221, EC 1.4.1.27). Catalysed by glycine cleavage system P protein (glycine dehydrogenase): gcvP; dihydrolipoyl dehydrogenase: lpdA; glycine cleavage system T protein (aminomethyltransferase): gcvT; glycine cleavage system H protein: gcvH (AK34_2941).

[Further reactions]
5-Hydroxyectoine <=> (2S,3S)-2-Acetamido-3-hydroxy-4-aminobutyrate. 5-Hydroxyectoine + H2O <=> (2S,3S)-2-Acetamido-3-hydroxy-4-aminobutyrate (R13638, EC 3.5.4.44). Catalysed by ectoine hydrolase: eutD.
(2S,3S)-2-Acetamido-3-hydroxy-4-aminobutyrate => 4-Amino-L-allothreonine. (2S,3S)-2-Acetamido-3-hydroxy-4-aminobutyrate + H2O <=> 4-Amino-L-allothreonine + Acetate (R13639, EC 3.5.1.125). Catalysed by N2-acetyl-L-2,4-diaminobutanoate deacetylase: eutE.
L-Threonine <=> Glycine. L-Threonine <=> Glycine + Acetaldehyde (R00751, EC 4.1.2.48). Catalysed by threonine aldolase: AK34_3218.
Sarcosine => Betaine. 2 S-Adenosyl-L-methionine + Sarcosine <=> 2 S-Adenosyl-L-homocysteine + Betaine (R10061, EC 2.1.1.157). Catalysed by sarcosine/dimethylglycine N-methyltransferase: AK34_2248.
Glycine <=> L-2-Amino-3-oxobutanoic acid. Acetyl-CoA + Glycine <=> CoA + L-2-Amino-3-oxobutanoic acid (R00371, EC 2.3.1.29). Catalysed by glycine C-acetyltransferase: kbl (AK34_4953).
Glycine <=> L-Allothreonine. L-Allothreonine <=> Glycine + Acetaldehyde (R06171, EC 4.1.2.48). Catalysed by threonine aldolase: AK34_3218.
L-Allothreonine => L-2-Amino-3-oxobutanoic acid. L-Allothreonine + NADP+ <=> L-2-Amino-3-oxobutanoic acid + NADPH + H+ (R10851, EC 1.1.1.381). Catalysed by 3-hydroxy acid dehydrogenase / malonic semialdehyde reductase: ydfG (AK34_2371).
L-Threonine => 2-Oxobutanoate. L-Threonine <=> 2-Oxobutanoate + Ammonia (R00996, EC 4.3.1.19). Catalysed by threonine dehydratase: psdht, ilvA, eutB.
L-Threonine => L-2-Amino-3-oxobutanoic acid. L-Threonine + NAD+ <=> L-2-Amino-3-oxobutanoic acid + NADH + H+ (R01465, EC 1.1.1.103). Catalysed by threonine 3-dehydrogenase: tdh (AK34_4952).
L-Serine <=> D-Serine (R00589, EC 5.1.1.10). Catalysed by amino-acid racemase: AK34_964.
L-Serine => Phosphatidylserine. CDP-diacylglycerol + L-Serine <=> CMP + Phosphatidylserine (R01800, EC 2.7.8.8). Catalysed by CDP-diacylglycerol---serine O-phosphatidyltransferase: pssA (AK34_849).
L-Serine => L-Tryptophan. L-Serine + Indoleglycerol phosphate <=> L-Tryptophan + D-Glyceraldehyde 3-phosphate + H2O (R02722, EC 4.2.1.20). Catalysed by tryptophan synthase alpha chain: trpA (AK34_4468); tryptophan synthase beta chain: trpB (AK34_4470).
D-Glycerate <=> Hydroxypyruvate. D-Glycerate + NAD+ <=> Hydroxypyruvate + NADH + H+ (R01388, EC 1.1.1.81). Catalysed by glyoxylate/hydroxypyruvate/2-ketogluconate reductase: ghrB (AK34_1379), AK34_2070; glyoxylate/hydroxypyruvate reductase: AK34_149, AK34_5742.
D-Glycerate <=> Hydroxypyruvate. D-Glycerate + NADP+ <=> Hydroxypyruvate + NADPH + H+ (R01392, EC 1.1.1.79, 1.1.1.81). Catalysed by glyoxylate/hydroxypyruvate/2-ketogluconate reductase: ghrB, AK34_2070; glyoxylate/hydroxypyruvate reductase: AK34_149, AK34_5742.
D-Glycerate => 2-Phospho-D-glycerate. D-Glycerate + ATP <=> 2-Phospho-D-glycerate + ADP (R08572, EC 2.7.1.165). Catalysed by glycerate 2-kinase: AK34_1196.
2-Phospho-D-glycerate <=> 3-Phospho-D-glycerate (R01518, EC 5.4.2.11). Catalysed by 2,3-bisphosphoglycerate-dependent phosphoglycerate mutase: gpmA (AK34_246); 2,3-bisphosphoglycerate-dependent phosphoglycerate mutase: AK34_2464.

[Modules complete in this genome]
Serine biosynthesis, glycerate-3P => serine (M00020)
Threonine biosynthesis, aspartate => homoserine => threonine (M00018)
Betaine biosynthesis, choline => betaine (M00555)
Glycine cleavage system (M00621)
Betaine degradation, bacteria, betaine => pyruvate (M00975)
Ectoine degradation, ectoine => aspartate (M00919)
